# Purine metabolism - Nonomuraea phyllanthi
KEGG pathway now00230
Organism: Nonomuraea phyllanthi (Prokaryotes > Bacteria > Actinomycetota > Nonomuraea)
The steps and any description are KEGG's general ones. This genome's genes are matched to them by orthology.
Class: Metabolism > Nucleotide metabolism

De novo purine biosynthesis, PRPP + glutamine => IMP (module M00048, complete in this genome):
1. 5-Phospho-alpha-D-ribose 1-diphosphate + L-Glutamine => 5-Phosphoribosylamine. 5-Phosphoribosylamine + Diphosphate + L-Glutamate <=> L-Glutamine + 5-Phospho-alpha-D-ribose 1-diphosphate + H2O (R01072, EC 2.4.2.14). Catalysed by amidophosphoribosyltransferase: GBF35_48110.
2. 5-Phosphoribosylamine => 5'-Phosphoribosylglycinamide. ATP + 5-Phosphoribosylamine + Glycine <=> ADP + Orthophosphate + 5'-Phosphoribosylglycinamide (R04144, EC 6.3.4.13). Catalysed by phosphoribosylamine---glycine ligase: purD (GBF35_01490).
3. 5'-Phosphoribosylglycinamide => 5'-Phosphoribosyl-N-formylglycinamide. 10-Formyltetrahydrofolate + 5'-Phosphoribosylglycinamide <=> Tetrahydrofolate + 5'-Phosphoribosyl-N-formylglycinamide (R04325, EC 2.1.2.2). Catalysed by phosphoribosylglycinamide formyltransferase 1: GBF35_05525.
4. 5'-Phosphoribosyl-N-formylglycinamide => 2-(Formamido)-N1-(5'-phosphoribosyl)acetamidine. ATP + 5'-Phosphoribosyl-N-formylglycinamide + L-Glutamine + H2O <=> ADP + Orthophosphate + 2-(Formamido)-N1-(5'-phosphoribosyl)acetamidine + L-Glutamate (R04463, EC 6.3.5.3). Catalysed by phosphoribosylformylglycinamidine synthase subunit PurS: purS (GBF35_48045); phosphoribosylformylglycinamidine synthase subunit PurQ / glutaminase: purQ (GBF35_48055); phosphoribosylformylglycinamidine synthase subunit PurL: purL (GBF35_48060).
5. 2-(Formamido)-N1-(5'-phosphoribosyl)acetamidine => Aminoimidazole ribotide. ATP + 2-(Formamido)-N1-(5'-phosphoribosyl)acetamidine <=> ADP + Orthophosphate + Aminoimidazole ribotide (R04208, EC 6.3.3.1). Catalysed by phosphoribosylformylglycinamidine cyclo-ligase: GBF35_48115.
6. Aminoimidazole ribotide => 5-Carboxyamino-1-(5-phospho-D-ribosyl)imidazole. ATP + Aminoimidazole ribotide + HCO3- <=> ADP + Orthophosphate + 5-Carboxyamino-1-(5-phospho-D-ribosyl)imidazole (R07404, EC 6.3.4.18). Catalysed by 5-(carboxyamino)imidazole ribonucleotide synthase: GBF35_06360.
7. 5-Carboxyamino-1-(5-phospho-D-ribosyl)imidazole <=> 1-(5-Phospho-D-ribosyl)-5-amino-4-imidazolecarboxylate (R07405, EC 5.4.99.18). Catalysed by 5-(carboxyamino)imidazole ribonucleotide mutase: purE (GBF35_06365).
8. 1-(5-Phospho-D-ribosyl)-5-amino-4-imidazolecarboxylate <=> 1-(5'-Phosphoribosyl)-5-amino-4-(N-succinocarboxamide)-imidazole. ATP + 1-(5-Phospho-D-ribosyl)-5-amino-4-imidazolecarboxylate + L-Aspartate <=> ADP + Orthophosphate + 1-(5'-Phosphoribosyl)-5-amino-4-(N-succinocarboxamide)-imidazole (R04591, EC 6.3.2.6). Catalysed by phosphoribosylaminoimidazole-succinocarboxamide synthase: GBF35_01485.
9. 1-(5'-Phosphoribosyl)-5-amino-4-(N-succinocarboxamide)-imidazole <=> 1-(5'-Phosphoribosyl)-5-amino-4-imidazolecarboxamide. 1-(5'-Phosphoribosyl)-5-amino-4-(N-succinocarboxamide)-imidazole <=> Fumarate + 1-(5'-Phosphoribosyl)-5-amino-4-imidazolecarboxamide (R04559, EC 4.3.2.2). Catalysed by adenylosuccinate lyase: GBF35_26550, purB (GBF35_30385).
10. 1-(5'-Phosphoribosyl)-5-amino-4-imidazolecarboxamide => 1-(5'-Phosphoribosyl)-5-formamido-4-imidazolecarboxamide. 10-Formyltetrahydrofolate + 1-(5'-Phosphoribosyl)-5-amino-4-imidazolecarboxamide <=> Tetrahydrofolate + 1-(5'-Phosphoribosyl)-5-formamido-4-imidazolecarboxamide (R04560, EC 2.1.2.3). Catalysed by phosphoribosylaminoimidazolecarboxamide formyltransferase / IMP cyclohydrolase: purH (GBF35_05530).
11. 1-(5'-Phosphoribosyl)-5-formamido-4-imidazolecarboxamide <=> IMP. IMP + H2O <=> 1-(5'-Phosphoribosyl)-5-formamido-4-imidazolecarboxamide (R01127, EC 3.5.4.10). Catalysed by phosphoribosylaminoimidazolecarboxamide formyltransferase / IMP cyclohydrolase: purH.

Purine degradation, xanthine => urea (module M00546, complete in this genome):
1. Xanthine => Urate. Xanthine + NAD+ + H2O <=> Urate + NADH + H+ (R02103, EC 1.17.1.4). Catalysed by xanthine dehydrogenase YagR molybdenum-binding subunit: GBF35_12540, GBF35_20570, GBF35_47380; xanthine dehydrogenase YagS FAD-binding subunit: GBF35_12535, GBF35_20565, GBF35_47375; xanthine dehydrogenase YagT iron-sulfur-binding subunit: GBF35_12530, GBF35_20560, GBF35_47370.
2. Urate => 5-Hydroxyisourate. Urate + Oxygen + H2O <=> 5-Hydroxyisourate + Hydrogen peroxide (R02106, EC 1.7.3.3). Catalysed by urate oxidase: pucL (GBF35_17930).
3. 5-Hydroxyisourate => 5-Hydroxy-2-oxo-4-ureido-2,5-dihydro-1H-imidazole-5-carboxylate. 5-Hydroxyisourate + H2O <=> 5-Hydroxy-2-oxo-4-ureido-2,5-dihydro-1H-imidazole-5-carboxylate (R06601, EC 3.5.2.17). Catalysed by 5-hydroxyisourate hydrolase: GBF35_13215, uraH (GBF35_17935).
4. 5-Hydroxy-2-oxo-4-ureido-2,5-dihydro-1H-imidazole-5-carboxylate => (S)-Allantoin. 5-Hydroxy-2-oxo-4-ureido-2,5-dihydro-1H-imidazole-5-carboxylate <=> (S)-Allantoin + CO2 (R06604, EC 4.1.1.97). Catalysed by 2-oxo-4-hydroxy-4-carboxy-5-ureidoimidazoline decarboxylase: uraD (GBF35_17940).
5. (S)-Allantoin <=> Allantoate. (S)-Allantoin + H2O <=> Allantoate (R02425, EC 3.5.2.5). Catalysed by allantoinase: allB (GBF35_17900).
6. Allantoate <=> Urea. Allantoate + H2O <=> (S)-Ureidoglycolate + Urea (R02422, EC 3.5.3.4). Catalysed by allantoicase: GBF35_17895.

Adenine ribonucleotide degradation, AMP => Urate (module M00958, complete in this genome):
1. AMP => IMP. Reaction R00181. No gene is listed for this step.
2. IMP => Inosine. IMP + H2O <=> Inosine + Orthophosphate (R01126, EC 3.1.3.5). Catalysed by 5'-nucleotidase: GBF35_03825; 5'-nucleotidase: GBF35_19530; 5'/3'-nucleotidase: GBF35_39650.
3. From the substrate of step 1: AMP => Adenosine. AMP + H2O <=> Adenosine + Orthophosphate (R00183, EC 3.1.3.5). Catalysed by 5'-nucleotidase: GBF35_03825; 5'-nucleotidase: GBF35_19530; 5'/3'-nucleotidase: GBF35_39650.
4. Adenosine => Inosine. Adenosine + H2O <=> Inosine + Ammonia (R01560, EC 3.5.4.4). Catalysed by adenosine deaminase: GBF35_04620, GBF35_05795, add (GBF35_31570), add (GBF35_43385); purine-nucleoside/S-methyl-5'-thioadenosine phosphorylase / adenosine deaminase: pgeF (GBF35_36725).
5. Inosine <=> Hypoxanthine. Inosine + Orthophosphate <=> Hypoxanthine + alpha-D-Ribose 1-phosphate (R01863, EC 2.4.2.1). Catalysed by purine-nucleoside/S-methyl-5'-thioadenosine phosphorylase / adenosine deaminase: pgeF.
6. Hypoxanthine => Xanthine. Hypoxanthine + NAD+ + H2O <=> Xanthine + NADH + H+ (R01768, EC 1.17.1.4). Catalysed by xanthine dehydrogenase YagR molybdenum-binding subunit: GBF35_12540, GBF35_20570, GBF35_47380; xanthine dehydrogenase YagS FAD-binding subunit: GBF35_12535, GBF35_20565, GBF35_47375; xanthine dehydrogenase YagT iron-sulfur-binding subunit: GBF35_12530, GBF35_20560, GBF35_47370.
7. Xanthine => Urate. Reaction R02103 (GBF35_12540, GBF35_20570, GBF35_47380, GBF35_12535, GBF35_20565, GBF35_47375, GBF35_12530, GBF35_20560, GBF35_47370), as in step 1 of module M00546.

Guanine ribonucleotide biosynthesis, IMP => GDP,GTP (module M00050, complete in this genome):
1. IMP => Xanthosine 5'-phosphate. IMP + NAD+ + H2O <=> Xanthosine 5'-phosphate + NADH + H+ (R01130, EC 1.1.1.205). Catalysed by IMP dehydrogenase: guaB (GBF35_05055), GBF35_05060.
2. Xanthosine 5'-phosphate => GMP. ATP + Xanthosine 5'-phosphate + Ammonia <=> AMP + Diphosphate + GMP (R01230, EC 6.3.5.2). Catalysed by GMP synthase (glutamine-hydrolysing): guaA (GBF35_05150), GBF35_17030, GBF35_34070. Alternatively: ATP + Xanthosine 5'-phosphate + L-Glutamine + H2O <=> AMP + Diphosphate + GMP + L-Glutamate (R01231, EC 6.3.5.2). Catalysed by GMP synthase (glutamine-hydrolysing): guaA, GBF35_17030, GBF35_34070.
3. GMP <=> GDP. ATP + GMP <=> ADP + GDP (R00332, EC 2.7.4.8). Catalysed by guanylate kinase: GBF35_18105.
4. GDP <=> GTP. ATP + GDP <=> ADP + GTP (R00330, EC 2.7.4.6). Catalysed by nucleoside-diphosphate kinase: GBF35_39080.

Adenine ribonucleotide biosynthesis, IMP => ADP,ATP (module M00049, complete in this genome):
1. IMP => N6-(1,2-Dicarboxyethyl)-AMP. GTP + IMP + L-Aspartate <=> GDP + Orthophosphate + N6-(1,2-Dicarboxyethyl)-AMP (R01135, EC 6.3.4.4). Catalysed by adenylosuccinate synthase: GBF35_01510, GBF35_30380.
2. N6-(1,2-Dicarboxyethyl)-AMP => AMP. N6-(1,2-Dicarboxyethyl)-AMP <=> Fumarate + AMP (R01083, EC 4.3.2.2). Catalysed by adenylosuccinate lyase: GBF35_26550, purB.
3. AMP <=> ADP. ATP + AMP <=> 2 ADP (R00127, EC 2.7.4.3). Catalysed by adenylate kinase: GBF35_04840.
4. ADP <=> ATP. ATP + NDP <=> ADP + Nucleoside triphosphate (R00331, EC 2.7.4.6). Catalysed by nucleoside-diphosphate kinase: GBF35_39080.

Deoxyribonucleotide biosynthesis, ADP/GDP/CDP/UDP => dATP/dGTP/dCTP/dUTP (module M00053, complete in this genome):
1. ADP => dADP. dADP + Thioredoxin disulfide + H2O <=> Thioredoxin + ADP (R02017, EC 1.17.4.1). Catalysed by ribonucleoside-diphosphate reductase alpha chain: GBF35_35020, GBF35_38450; ribonucleoside-diphosphate reductase beta chain: GBF35_35015, GBF35_39470.
2. dADP <=> dATP. ATP + dADP <=> ADP + dATP (R01137, EC 2.7.4.6). Catalysed by nucleoside-diphosphate kinase: GBF35_39080.
3. New starting compound: GDP => dGDP. dGDP + Thioredoxin disulfide + H2O <=> GDP + Thioredoxin (R02019, EC 1.17.4.1). Catalysed by ribonucleoside-diphosphate reductase alpha chain: GBF35_35020, GBF35_38450; ribonucleoside-diphosphate reductase beta chain: GBF35_35015, GBF35_39470.
4. dGDP <=> dGTP. ATP + dGDP <=> ADP + dGTP (R01857, EC 2.7.4.6). Catalysed by nucleoside-diphosphate kinase: GBF35_39080.
5. New starting compound: CDP => dCDP. dCDP + Thioredoxin disulfide + H2O <=> Thioredoxin + CDP (R02024, EC 1.17.4.1). Catalysed by ribonucleoside-diphosphate reductase alpha chain: GBF35_35020, GBF35_38450; ribonucleoside-diphosphate reductase beta chain: GBF35_35015, GBF35_39470.
6. dCDP => dCTP. ATP + dCDP <=> ADP + dCTP (R02326, EC 2.7.4.6). Catalysed by nucleoside-diphosphate kinase: GBF35_39080.
7. New starting compound: UDP => dUDP. dUDP + Thioredoxin disulfide + H2O <=> Thioredoxin + UDP (R02018, EC 1.17.4.1). Catalysed by ribonucleoside-diphosphate reductase alpha chain: GBF35_35020, GBF35_38450; ribonucleoside-diphosphate reductase beta chain: GBF35_35015, GBF35_39470.
8. dUDP => dUTP. ATP + dUDP <=> ADP + dUTP (R02331, EC 2.7.4.6). Catalysed by nucleoside-diphosphate kinase: GBF35_39080.

Guanine ribonucleotide degradation, GMP => Urate (module M00959, partly present):
1. GMP => Guanosine. GMP + H2O <=> Guanosine + Orthophosphate (R01227, EC 3.1.3.5). Catalysed by 5'-nucleotidase: GBF35_03825; 5'-nucleotidase: GBF35_19530; 5'/3'-nucleotidase: GBF35_39650.
2. Guanosine <=> Guanine. Guanosine + Orthophosphate <=> Guanine + alpha-D-Ribose 1-phosphate (R02147, EC 2.4.2.1). Catalysed by purine-nucleoside/S-methyl-5'-thioadenosine phosphorylase / adenosine deaminase: pgeF.
3. Guanine => Xanthine. Reaction R01676. No gene is listed for this step.
4. Xanthine => Urate. Reaction R02103 (GBF35_12540, GBF35_20570, GBF35_47380, GBF35_12535, GBF35_20565, GBF35_47375, GBF35_12530, GBF35_20560, GBF35_47370), as in step 1 of module M00546.

Further reactions:
D-Ribose 5-phosphate => 5-Phospho-alpha-D-ribose 1-diphosphate. ATP + D-Ribose 5-phosphate <=> AMP + 5-Phospho-alpha-D-ribose 1-diphosphate (R01049, EC 2.7.6.1). Catalysed by ribose-phosphate pyrophosphokinase: prs (GBF35_03585), GBF35_45245.
1-(5'-Phosphoribosyl)-5-amino-4-imidazolecarboxamide <=> 5-Amino-4-imidazolecarboxyamide. 1-(5'-Phosphoribosyl)-5-amino-4-imidazolecarboxamide + Diphosphate <=> 5-Amino-4-imidazolecarboxyamide + 5-Phospho-alpha-D-ribose 1-diphosphate (R04378, EC 2.4.2.7). Catalysed by adenine phosphoribosyltransferase: GBF35_33670.
Adenine => Hypoxanthine. Adenine + H2O <=> Hypoxanthine + Ammonia (R01244, EC 3.5.4.2). Catalysed by adenine deaminase: GBF35_10625, GBF35_42815.
Hypoxanthine => IMP. IMP + Diphosphate <=> Hypoxanthine + 5-Phospho-alpha-D-ribose 1-diphosphate (R01132, EC 2.4.2.8). Catalysed by hypoxanthine phosphoribosyltransferase: hpt (GBF35_50245).
dAMP <=> dADP. ATP + dAMP <=> ADP + dADP (R01547, EC 2.7.4.3). Catalysed by adenylate kinase: GBF35_04840.
dAMP <=> Deoxyadenosine. dAMP + H2O <=> Deoxyadenosine + Orthophosphate (R02088, EC 3.1.3.5). Catalysed by 5'-nucleotidase: GBF35_03825; 5'-nucleotidase: GBF35_19530; 5'/3'-nucleotidase: GBF35_39650.
Deoxyadenosine => Deoxyinosine. Deoxyadenosine + H2O <=> Deoxyinosine + Ammonia (R02556, EC 3.5.4.4). Catalysed by adenosine deaminase: GBF35_04620, GBF35_05795, add.
AMP <=> Adenine. AMP + Diphosphate <=> Adenine + 5-Phospho-alpha-D-ribose 1-diphosphate (R00190, EC 2.4.2.7). Catalysed by adenine phosphoribosyltransferase: GBF35_33670.
Adenosine <=> AMP. ATP + Adenosine <=> ADP + AMP (R00185, EC 2.7.1.20). Catalysed by adenosine kinase: GBF35_17415.
Adenosine <=> Adenine. Adenosine + Orthophosphate <=> Adenine + alpha-D-Ribose 1-phosphate (R01561, EC 2.4.2.1). Catalysed by purine-nucleoside/S-methyl-5'-thioadenosine phosphorylase / adenosine deaminase: pgeF.
Xanthine => Xanthosine 5'-phosphate. Xanthosine 5'-phosphate + Diphosphate <=> Xanthine + 5-Phospho-alpha-D-ribose 1-diphosphate (R02142, EC 2.4.2.8). Catalysed by hypoxanthine phosphoribosyltransferase: hpt.
Xanthosine 5'-phosphate => Xanthosine. Xanthosine 5'-phosphate + H2O <=> Xanthosine + Orthophosphate (R02719, EC 3.1.3.5). Catalysed by 5'-nucleotidase: GBF35_03825; 5'-nucleotidase: GBF35_19530; 5'/3'-nucleotidase: GBF35_39650.
Urea => HCO3- + Ammonia. Urea + 2 H2O <=> HCO3- + 2 Ammonia (R13420, EC 3.5.1.5). Catalysed by urease subunit alpha: GBF35_11555, GBF35_23645; urease subunit beta: GBF35_11560; urease subunit gamma: GBF35_11565; urease subunit gamma/beta: GBF35_23650.
Carbamoyl phosphate => HCO3- + Ammonia. ATP + Ammonia + HCO3- <=> ADP + Carbamoyl phosphate + H2O (R00150, EC 2.7.2.2). Catalysed by carbamate kinase: GBF35_14250, arcC (GBF35_18050).
ADP => P1,P4-Bis(5'-adenosyl)tetraphosphate. ADP + ATP <=> Orthophosphate + P1,P4-Bis(5'-adenosyl)tetraphosphate (R00126, EC 2.7.7.53). Catalysed by ATP adenylyltransferase: GBF35_33775.
ATP => 3',5'-Cyclic AMP. ATP <=> 3',5'-Cyclic AMP + Diphosphate (R00089, EC 4.6.1.1). Catalysed by adenylate cyclase: GBF35_06320, GBF35_20910.
3',5'-Cyclic AMP => AMP. 3',5'-Cyclic AMP + H2O <=> AMP (R00191, EC 3.1.4.53). Catalysed by 3',5'-cyclic-AMP phosphodiesterase: GBF35_38820.
GMP => IMP. IMP + Ammonia + NADP+ <=> GMP + NADPH + H+ (R01134, EC 1.7.1.7). Catalysed by GMP reductase: GBF35_38595.
Guanine => GMP. GMP + Diphosphate <=> Guanine + 5-Phospho-alpha-D-ribose 1-diphosphate (R01229, EC 2.4.2.8). Catalysed by hypoxanthine phosphoribosyltransferase: hpt.
dGTP => dGMP. dGTP + H2O <=> dGMP + Diphosphate (R01855, EC 3.6.1.-). Catalysed by XTP/dITP diphosphohydrolase: rdgB (GBF35_08975).
dGMP <=> Deoxyguanosine. dGMP + H2O <=> Deoxyguanosine + Orthophosphate (R01968, EC 3.1.3.5). Catalysed by 5'-nucleotidase: GBF35_03825; 5'-nucleotidase: GBF35_19530; 5'/3'-nucleotidase: GBF35_39650.
dGMP <=> dGDP. ATP + dGMP <=> ADP + dGDP (R02090, EC 2.7.4.8). Catalysed by guanylate kinase: GBF35_18105.
N6-Succino-2-amino-2'-deoxyadenylate => dZMP. N6-Succino-2-amino-2'-deoxyadenylate <=> dZMP + Fumarate (R12851, EC 4.3.2.2). Catalysed by adenylosuccinate lyase: GBF35_26550, purB.
dZMP => dZDP. dZMP + ATP <=> dZDP + ADP (R12852, EC 2.7.4.8). Catalysed by guanylate kinase: GBF35_18105.
dZDP => dZTP. dZDP + ATP <=> dZTP + ADP (R12853, EC 2.7.4.6). Catalysed by nucleoside-diphosphate kinase: GBF35_39080.
dGTP => Deoxyguanosine. dGTP + H2O <=> Deoxyguanosine + Triphosphate (R01856, EC 3.1.5.1). Catalysed by dGTPase: GBF35_12010.
GTP => Guanosine 3'-diphosphate 5'-triphosphate. ATP + GTP <=> AMP + Guanosine 3'-diphosphate 5'-triphosphate (R00429, EC 2.7.6.5). Catalysed by GTP diphosphokinase / guanosine-3',5'-bis(diphosphate) 3'-diphosphatase: GBF35_33665.
Guanosine 3'-diphosphate 5'-triphosphate <=> Guanosine 3',5'-bis(diphosphate). Guanosine 3'-diphosphate 5'-triphosphate + H2O <=> Guanosine 3',5'-bis(diphosphate) + Orthophosphate (R03409, EC 3.6.1.11, 3.6.1.40). Catalysed by exopolyphosphatase / guanosine-5'-triphosphate,3'-diphosphate pyrophosphatase: GBF35_21685, GBF35_45110.
Guanosine 3',5'-bis(diphosphate) <=> GDP. Guanosine 3',5'-bis(diphosphate) + H2O <=> GDP + Diphosphate (R00336, EC 3.1.7.2). Catalysed by GTP diphosphokinase / guanosine-3',5'-bis(diphosphate) 3'-diphosphatase: GBF35_33665; guanosine-3',5'-bis(diphosphate) 3'-pyrophosphohydrolase: GBF35_50595.
GTP => 3',5'-Cyclic GMP. GTP <=> 3',5'-Cyclic GMP + Diphosphate (R00434, EC 4.6.1.1). Catalysed by adenylate cyclase: GBF35_06320, GBF35_20910.
IDP <=> ITP. ATP + IDP <=> ADP + ITP (R00722, EC 2.7.4.6). Catalysed by nucleoside-diphosphate kinase: GBF35_39080.
ITP => IMP. ITP + H2O <=> IMP + Diphosphate (R00720, EC 3.6.1.66). Catalysed by XTP/dITP diphosphohydrolase: rdgB.
ADP-ribose => D-Ribose 5-phosphate. ADP-ribose + H2O <=> AMP + D-Ribose 5-phosphate (R01054, EC 3.6.1.13, 3.6.1.-). Catalysed by ADP-ribose diphosphatase: GBF35_26225.
alpha-D-Ribose 1-phosphate <=> D-Ribose 5-phosphate (R01057, EC 5.4.2.2). Catalysed by phosphoglucomutase: GBF35_33800.
XTP => Xanthosine 5'-phosphate. XTP + H2O <=> Xanthosine 5'-phosphate + Diphosphate (R02720, EC 3.6.1.66). Catalysed by XTP/dITP diphosphohydrolase: rdgB.
dIDP <=> dITP. ATP + dIDP <=> ADP + dITP (R03530, EC 2.7.4.6). Catalysed by nucleoside-diphosphate kinase: GBF35_39080.
dITP => 2'-Deoxyinosine 5'-phosphate. dITP + H2O <=> 2'-Deoxyinosine 5'-phosphate + Diphosphate (R03531, EC 3.6.1.66). Catalysed by XTP/dITP diphosphohydrolase: rdgB.
3'-AMP => Adenosine. 3'-AMP + H2O <=> Adenosine + Orthophosphate (R01562, EC 3.1.3.6). Catalysed by 5'/3'-nucleotidase: GBF35_39650.
Guanosine 3'-phosphate => Guanosine. Guanosine 3'-phosphate + H2O <=> Guanosine + Orthophosphate (R02148, EC 3.1.3.6). Catalysed by 5'/3'-nucleotidase: GBF35_39650.
Sulfate => Adenylyl sulfate. ATP + Sulfate <=> Diphosphate + Adenylyl sulfate (R00529, EC 2.7.7.4). Catalysed by sulfate adenylyltransferase subunit 1: cysN (GBF35_45215); sulfate adenylyltransferase subunit 2: cysD (GBF35_45220); sulfate adenylyltransferase: cysC (GBF35_45155).
Adenylyl sulfate => P1,P4-Bis(5'-adenosyl)tetraphosphate. Adenylyl sulfate + ATP <=> Sulfate + P1,P4-Bis(5'-adenosyl)tetraphosphate (R01618, EC 2.7.7.53). Catalysed by ATP adenylyltransferase: GBF35_33775.

Other genes on the map:
GBF35_48065: adenylate/guanylate cyclase domain-containing protein

Modules complete in this genome:
De novo purine biosynthesis, PRPP + glutamine => IMP (M00048)
Adenine ribonucleotide biosynthesis, IMP => ADP,ATP (M00049)
Guanine ribonucleotide biosynthesis, IMP => GDP,GTP (M00050)
Deoxyribonucleotide biosynthesis, ADP/GDP/CDP/UDP => dATP/dGTP/dCTP/dUTP (M00053)
PRPP biosynthesis, ribose-5P => PRPP (M00005)
Purine degradation, xanthine => urea (M00546)
Adenine ribonucleotide degradation, AMP => Urate (M00958)
